A KEGG organism pathway
Organism: Lutimonas zeaxanthinifaciens (Prokaryotes > Bacteria > Bacteroidota > Lutimonas)
Genes are placed on KEGG's reference pathway by orthology. The organism may not use every step.

[Reactions]
  Daidzin => Daidzein. Daidzin + H2O <=> Daidzein + beta-D-Glucose (R13051, EC 3.2.1.21). Catalysed by beta-glucosidase: QZH61_05345, QZH61_12100, QZH61_12250.
  Genistin => Genistein. Genistin + H2O <=> Genistein + beta-D-Glucose (R13052, EC 3.2.1.21). Catalysed by beta-glucosidase: QZH61_05345, QZH61_12100, QZH61_12250.
  Isoquercitrin => Quercetin. Isoquercitrin + H2O <=> Quercetin + beta-D-Glucose (R13065, EC 3.2.1.21). Catalysed by beta-glucosidase: QZH61_05345, QZH61_12100, QZH61_12250.
  Naringenin 7-O-beta-D-glucoside => Naringenin. Naringenin 7-O-beta-D-glucoside + H2O <=> Naringenin + beta-D-Glucose (R13081, EC 3.2.1.21). Catalysed by beta-glucosidase: QZH61_05345, QZH61_12100, QZH61_12250.

Name of this pathway: Degradation of flavonoids - Lutimonas zeaxanthinifaciens
KEGG pathway luy00946
Class: Metabolism > Biosynthesis of other secondary metabolites
